Organism: Pseudogemmobacter humi. Proteins placed by automatic annotation (unreviewed entries).

Sub-pathway: (S)-tetrahydrodipicolinate from L-aspartate
Step 1 of 4: aspartate kinase (EC 2.7.2.4). Genes: ask (XINFAN_02074, A0A3P5XID7)
  L-aspartate + ATP = 4-phospho-L-aspartate + ADP [RHEA:23776]
Step 2 of 4: aspartate-semialdehyde dehydrogenase (EC 1.2.1.11). Genes: asd2 (XINFAN_01169, A0A3P5X639)
  L-aspartate 4-semialdehyde + phosphate + NADP(+) = 4-phospho-L-aspartate + NADPH + H(+) [RHEA:24284]
Step 3 of 4: 4-hydroxy-tetrahydrodipicolinate synthase (EC 4.3.3.7). Genes: dapA_1 (XINFAN_00577, A0A3P5X1Z1)
  L-aspartate 4-semialdehyde + pyruvate = (2S,4S)-4-hydroxy-2,3,4,5-tetrahydrodipicolinate + H2O + H(+) [RHEA:34171]
Step 4 of 4: 4-hydroxy-tetrahydrodipicolinate reductase (EC 1.17.1.8). Genes: dapB (XINFAN_01149, A0A3P5WX70)
  (S)-2,3,4,5-tetrahydrodipicolinate + NADP(+) + H2O = (2S,4S)-4-hydroxy-2,3,4,5-tetrahydrodipicolinate + NADPH + H(+) [RHEA:35331]
  (S)-2,3,4,5-tetrahydrodipicolinate + NAD(+) + H2O = (2S,4S)-4-hydroxy-2,3,4,5-tetrahydrodipicolinate + NADH + H(+) [RHEA:35323]

Sub-pathway: LL-2,6-diaminopimelate from (S)-tetrahydrodipicolinate (succinylase route)
Step 1 of 3: 2,3,4,5-tetrahydropyridine-2,6-dicarboxylate N-succinyltransferase (EC 2.3.1.117). Genes: dapD (XINFAN_00612, A0A3P5X234)
  (S)-2,3,4,5-tetrahydrodipicolinate + succinyl-CoA + H2O = (S)-2-succinylamino-6-oxoheptanedioate + CoA [RHEA:17325]
Step 3 of 3: succinyl-diaminopimelate desuccinylase (EC 3.5.1.18). Genes: dapE_1 (XINFAN_00952, A0A3P5WNE4)
  N-succinyl-(2S,6S)-2,6-diaminopimelate + H2O = (2S,6S)-2,6-diaminopimelate + succinate [RHEA:22608]

Sub-pathway: DL-2,6-diaminopimelate from LL-2,6-diaminopimelate
Step 1 of 1: diaminopimelate epimerase (EC 5.1.1.7). Genes: dapF (XINFAN_01187, A0A3P5WRK3)
  (2S,6S)-2,6-diaminopimelate = meso-2,6-diaminopimelate [RHEA:15393]

Sub-pathway: L-lysine from DL-2,6-diaminopimelate
Step 1 of 1: diaminopimelate decarboxylase (EC 4.1.1.20). Genes: lysA (XINFAN_00968, A0A3P5X7F7)
  meso-2,6-diaminopimelate + H(+) = L-lysine + CO2 [RHEA:15101]

Pathway: L-lysine biosynthesis via DAP pathway (amino-acid biosynthesis) in Pseudogemmobacter humi.
